Myo-inositol biosynthesis in Chaetorhynchus papuensis

Class: Polyol metabolism. Proteins placed by automatic annotation (unreviewed entries).

Sub-pathway: myo-inositol from D-glucose 6-phosphate
Step 1 of 2: inositol-3-phosphate synthase (EC 5.5.1.4). Genes: Isyna1a (CHAPAP_R14959, A0A7K8IZL5)
  D-glucose 6-phosphate = 1D-myo-inositol 3-phosphate [RHEA:10716]
Step 2 of 2: inositol-phosphate phosphatase (EC 3.1.3.25). Genes: Impa2 (CHAPAP_R03450, A0A7K8IKV2)
  a myo-inositol phosphate + H2O = myo-inositol + phosphate [RHEA:24056]

Not placed at a step:
Other members. Genes: Impa1 (CHAPAP_R03707, A0A7K8IZN7)
